A KEGG organism pathway
Organism: Pseudomonas tritici (Prokaryotes > Bacteria > other Gammaproteobacteria > Pseudomonas)
Derived from the reference map by orthology, which does not show that the pathway is active here.

[Reactions]
- 4-Methylcatechol => 3-Methyl-cis,cis-hexadienedioate. 4-Methylcatechol + Oxygen <=> 3-Methyl-cis,cis-hexadienedioate (R05299, EC 1.13.11.1). Catalysed by catechol 1,2-dioxygenase: catA (HU722_0024720).
- 3-Methyl-cis,cis-hexadienedioate => 4-Methylmuconolactone. 4-Methylmuconolactone <=> 3-Methyl-cis,cis-hexadienedioate (R05300, EC 5.5.1.1). Catalysed by muconate cycloisomerase: HU722_0024730.
- 3-Methyl-cis,cis-hexadienedioate <=> 3-Methylmuconolactone (R09229, EC 5.5.1.1). Catalysed by muconate cycloisomerase: HU722_0024730.
- 3-Chloro-2-methyldienelactone => 3-Chloro-2-methylmaleylacetate. 3-Chloro-2-methyldienelactone + H2O <=> 3-Chloro-2-methylmaleylacetate (R09220, EC 3.1.1.45). Catalysed by carboxymethylenebutenolidase: HU722_0016445.
- 2-Chloro-5-methyl-cis-dienelactone => 2-Chloro-5-methylmaleylacetate. 2-Chloro-5-methyl-cis-dienelactone + H2O <=> 2-Chloro-5-methylmaleylacetate (R09222, EC 3.1.1.45). Catalysed by carboxymethylenebutenolidase: HU722_0016445.

This pathway is Toluene degradation - Pseudomonas tritici.
KEGG pathway ptrt00623
Class: Metabolism > Xenobiotics biodegradation and metabolism
